A KEGG organism pathway
Organism: Deinococcus rubellus (Prokaryotes > Bacteria > Deinococcota > Deinococcus)
Derived from the reference map by orthology, which does not show that the pathway is active here.

[Reactions]
* L-Glutamate => L-Glutamyl 5-phosphate. ATP + L-Glutamate <=> ADP + L-Glutamyl 5-phosphate (R00239, EC 2.7.2.11). Catalysed by glutamate 5-kinase: proB (N0D28_08825).
* L-Glutamyl 5-phosphate => L-Glutamate 5-semialdehyde. L-Glutamate 5-semialdehyde + Orthophosphate + NADP+ <=> L-Glutamyl 5-phosphate + NADPH + H+ (R03313, EC 1.2.1.41). Catalysed by glutamate-5-semialdehyde dehydrogenase: N0D28_13650.

The pathway described above: Carbapenem biosynthesis - Deinococcus rubellus
KEGG pathway drb00332
Class: Metabolism > Biosynthesis of other secondary metabolites
